A KEGG organism pathway
Organism: Naumovozyma castellii (Eukaryotes > Fungi > Ascomycetes > Saccharomycetes)
Genes are placed on KEGG's reference pathway by orthology. The organism may not use every step.

Reactions:
* Dolichyl phosphate D-mannose + [Protein]-L-serine => (Man)1 (Ser/Thr)1. Dolichyl phosphate D-mannose + [Protein]-L-serine <=> Dolichyl phosphate + G13027 (R07620, EC 2.4.1.109). Catalysed by dolichyl-phosphate-mannose-protein mannosyltransferase: NCAS0A07260 (NCAS_0A07260), NCAS0B05850 (NCAS_0B05850), NCAS0B05860 (NCAS_0B05860), NCAS0F01660 (NCAS_0F01660), NCAS0F02750 (NCAS_0F02750), NCAS0I00420 (NCAS_0I00420), NCAS0J02260 (NCAS_0J02260).

This pathway is Mannose type O-glycan biosynthesis - Naumovozyma castellii.
KEGG pathway ncs00515
Class: Metabolism > Glycan biosynthesis and metabolism
